# Pantothenate and CoA biosynthesis - Dictyoglomus turgidum
KEGG pathway dtu00770
Organism: Dictyoglomus turgidum (Prokaryotes > Bacteria > Dictyoglomota > Dictyoglomus)
The steps and any description are KEGG's general ones. This genome's genes are matched to them by orthology.
Only part of this genome's gene assignments is listed here.
Class: Metabolism > Metabolism of cofactors and vitamins

Coenzyme A biosynthesis, pantothenate => CoA (module M00120, partly present):
(1) Pantothenate => D-4'-Phosphopantothenate. ATP + Pantothenate <=> ADP + D-4'-Phosphopantothenate (R03018, EC 2.7.1.33). Catalysed by type III pantothenate kinase: Dtur_1220.
(2) D-4'-Phosphopantothenate => (R)-4'-Phosphopantothenoyl-L-cysteine. Reaction R04230 or R04231.
(3) (R)-4'-Phosphopantothenoyl-L-cysteine => Pantetheine 4'-phosphate. Reaction R03269.
(4) Pantetheine 4'-phosphate <=> Dephospho-CoA. ATP + Pantetheine 4'-phosphate <=> Diphosphate + Dephospho-CoA (R03035, EC 2.7.7.3). Catalysed by pantetheine-phosphate adenylyltransferase: Dtur_1142.
(5) Dephospho-CoA => CoA. ATP + Dephospho-CoA <=> ADP + CoA (R00130, EC 2.7.1.24). Catalysed by dephospho-CoA kinase: Dtur_0883.

Further reactions:
* L-Valine <=> 3-Methyl-2-oxobutanoic acid. L-Valine + 2-Oxoglutarate <=> 3-Methyl-2-oxobutanoic acid + L-Glutamate (R01214, EC 2.6.1.42). Catalysed by branched-chain amino acid aminotransferase: Dtur_1364.
* CoA + Apo-[acyl-carrier protein] => Acyl-carrier protein + Adenosine 3',5'-bisphosphate. CoA + Apo-[acyl-carrier protein] <=> Adenosine 3',5'-bisphosphate + Acyl-carrier protein (R01625, EC 2.7.8.7). Catalysed by holo-[acyl-carrier protein] synthase: Dtur_1021.
* Pyruvate => (S)-2-Acetolactate. (S)-2-Acetolactate + CO2 <=> 2 Pyruvate (R00226, EC 2.2.1.6). Catalysed by acetolactate synthase I/II/III large subunit: Dtur_1187; acetolactate synthase I/III small subunit: Dtur_1188.
* (S)-2-Acetolactate => (R)-2,3-Dihydroxy-3-methylbutanoate. (R)-2,3-Dihydroxy-3-methylbutanoate + NADP+ <=> (S)-2-Acetolactate + NADPH + H+ (R04439, EC 1.1.1.86). Catalysed by ketol-acid reductoisomerase: Dtur_1189.
* (R)-2,3-Dihydroxy-3-methylbutanoate => 3-Methyl-2-oxobutanoic acid. (R)-2,3-Dihydroxy-3-methylbutanoate <=> 3-Methyl-2-oxobutanoic acid + H2O (R04441, EC 4.2.1.9). Catalysed by dihydroxy-acid dehydratase: Dtur_1755.
* Pantetheine => Pantetheine 4'-phosphate. ATP + Pantetheine <=> ADP + Pantetheine 4'-phosphate (R02971, EC 2.7.1.33). Catalysed by type III pantothenate kinase: Dtur_1220.
* N-((R)-Pantothenoyl)-L-cysteine => (R)-4'-Phosphopantothenoyl-L-cysteine. ATP + N-((R)-Pantothenoyl)-L-cysteine <=> ADP + (R)-4'-Phosphopantothenoyl-L-cysteine (R04391, EC 2.7.1.33). Catalysed by type III pantothenate kinase: Dtur_1220.

Modules complete in this genome:
* Valine/isoleucine biosynthesis, pyruvate => valine / 2-oxobutanoate => isoleucine (M00019)
